Protein glycosylation in Haloechinothrix aidingensis

Class: Protein modification. Proteins placed by automatic annotation (unreviewed entries).

Other members. Genes: H0B56_08000 (A0A838A6I7)
